UDP-alpha-D-xylose biosynthesis in Microbacterium enclense

Class: Nucleotide-sugar biosynthesis. Proteins placed by automatic annotation (unreviewed entries).

Other members. Genes: SAMN05216418_1883 (A0A1G6K7T7), SAMN05216418_2977 (A0A1G6PFF7)
